# Proteasome - Juglans regia (English walnut)
KEGG pathway jre03050
Organism: Juglans regia (English walnut) (Eukaryotes > Plants > Eudicots > Walnut family)
Genes are placed on KEGG's reference pathway by orthology. The organism may not use every step.
Class: Genetic Information Processing > Folding, sorting and degradation

[Genes]
  108993405: probable 26S proteasome non-ATPase regulatory subunit 3 [K03033]
  109006613: probable 26S proteasome non-ATPase regulatory subunit 3 [K03033]
  108983617: 26S proteasome non-ATPase regulatory subunit 9 [K06693]
  108980340: 26S proteasome non-ATPase regulatory subunit 12 homolog A-like [K03035]
  109009985: 26S proteasome non-ATPase regulatory subunit 12 homolog
  109003228: 26S proteasome non-ATPase regulatory subunit 11 homolog [K03036]
  109014234: 26S proteasome non-ATPase regulatory subunit 11 homolog [K03036]
  108986588: 26S proteasome non-ATPase regulatory subunit 6 homolog [K03037]
  118343734: 26S proteasome non-ATPase regulatory subunit 6 homolog [K03037]
  108991816: 26S proteasome non-ATPase regulatory subunit 7 homolog
  108995171: 26S proteasome non-ATPase regulatory subunit 7 homolog B-like [K03038]
  109014266: 26S proteasome non-ATPase regulatory subunit 13 homolog
  109014267: 26S proteasome non-ATPase regulatory subunit 13 homolog A-like [K03039]
  109004156: 26S proteasome non-ATPase regulatory subunit 14 homolog [K03030]
  109019365: 26S proteasome non-ATPase regulatory subunit 14 homolog [K03030]
  108993796: 26S proteasome non-ATPase regulatory subunit 8 homolog A-like [K03031]
  109002083: 26S proteasome non-ATPase regulatory subunit 8 homolog A-like [K03031]
  108989078: protein DSS1 HOMOLOG ON CHROMOSOME V-like [K10881]
  108999270: protein DSS1 HOMOLOG ON CHROMOSOME V-like [K10881]
  108997699: 26S proteasome non-ATPase regulatory subunit 4 homolog isoform X1 [K03029]
  109019247: 26S proteasome non-ATPase regulatory subunit 4 homolog isoform X1 [K03029]
  109001453: 26S proteasome non-ATPase regulatory subunit 2 homolog A-like [K03028]
  109008001: 26S proteasome non-ATPase regulatory subunit 2 homolog
  109003456: 26S proteasome non-ATPase regulatory subunit 1 homolog A-like [K03032]
  109021969: 26S proteasome non-ATPase regulatory subunit 1 homolog
  118344038: 26S proteasome non-ATPase regulatory subunit 1 homolog A-like [K03032]
  108989529: 26S proteasome regulatory subunit RPN13 [K06691]
  109004995: 26S proteasome regulatory subunit 7A [K03061]
  109021415: 26S proteasome regulatory subunit 7A [K03061]
  108990723: 26S proteasome regulatory subunit 4 homolog
  108998891: 26S proteasome regulatory subunit 4 homolog B-like [K03062]
  109006061: 26S proteasome regulatory subunit 4 homolog B-like [K03062]
  109006289: 26S proteasome regulatory subunit 8 homolog
  109011222: 26S proteasome regulatory subunit 8 homolog A-like [K03066]
  108986965: 26S proteasome regulatory subunit S10B homolog B-like [K03064]
  108991392: 26S proteasome regulatory subunit 10B homolog A-like [K03064]
  109008270: 26S proteasome regulatory subunit S10B homolog
  109006847: 26S proteasome regulatory subunit 6A homolog [K03065]
  109012707: 26S proteasome regulatory subunit 6A homolog [K03065]
  108986648: 26S proteasome regulatory subunit 6B homolog [K03063]
  108996969: 26S proteasome regulatory subunit 6B homolog [K03063]
  109002408: 26S proteasome regulatory subunit 6B homolog [K03063]
  108985890: proteasome activator subunit 4-like [K06699]
  108994919: proteasome activator subunit 4-like isoform X3 [K06699]
  109001970: proteasome subunit alpha type-6 [K02730; EC 3.4.25.1]
  109004953: proteasome subunit alpha type-6-like [K02730; EC 3.4.25.1]
  109003583: proteasome subunit alpha type-2-B [K02726; EC 3.4.25.1]
  109020972: proteasome subunit alpha type-2-A-like [K02726; EC 3.4.25.1]
  108993688: proteasome subunit alpha type-4 [K02728; EC 3.4.25.1]
  108998588: proteasome subunit alpha type-4-A-like [K02728; EC 3.4.25.1]
  108982478: proteasome subunit alpha type-7-like [K02731; EC 3.4.25.1]
  108997717: proteasome subunit alpha type-7 [K02731; EC 3.4.25.1]
  109003580: proteasome subunit alpha type-5 [K02729; EC 3.4.25.1]
  109020971: proteasome subunit alpha type-5-like [K02729; EC 3.4.25.1]
  108991713: proteasome subunit alpha type-1-B-like [K02725; EC 3.4.25.1]
  109009132: proteasome subunit alpha type-1-A-like [K02725; EC 3.4.25.1]
  108992590: proteasome subunit alpha type-3-like [K02727; EC 3.4.25.1]
  108999339: proteasome subunit alpha type-3 [K02727; EC 3.4.25.1]
  109009542: proteasome subunit beta type-6 [K02738; EC 3.4.25.1]
  108991659: proteasome subunit beta type-7-B-like isoform X1 [K02739; EC 3.4.25.1]
  108999276: uncharacterized protein LOC108999276 [K02739; EC 3.4.25.1]
  109010186: proteasome subunit beta type-7-B [K02739; EC 3.4.25.1]
  109008889: proteasome subunit beta type-3-A [K02735; EC 3.4.25.1]
  109021791: proteasome subunit beta type-3-A-like [K02735; EC 3.4.25.1]
  108984610: proteasome subunit beta type-2-A-like [K02734; EC 3.4.25.1]
  109005062: proteasome subunit beta type-2-A [K02734; EC 3.4.25.1]
  109003145: proteasome subunit beta type-5 [K02737; EC 3.4.25.1]
  109003152: proteasome subunit beta type-5-like [K02737; EC 3.4.25.1]
  108982692: proteasome subunit beta type-1-like [K02732; EC 3.4.25.1]
  109006156: proteasome subunit beta type-1 [K02732; EC 3.4.25.1]
  108982865: proteasome subunit beta type-4-like [K02736; EC 3.4.25.1]
  108993702: proteasome subunit beta type-4-like isoform X2 [K02736; EC 3.4.25.1]
  109008775: proteasome subunit beta type-4-like [K02736; EC 3.4.25.1]
  108981105: probable proteasome inhibitor isoform X1 [K06700]
  108984544: cyclin-B1-2-like [K11599]
  108987077: cyclin-B1-2-like [K11599]
